Phytoene biosynthesis in Nonomuraea fuscirosea

Class: Carotenoid biosynthesis. Proteins placed by automatic annotation (unreviewed entries).

Other members. Genes: B0I32_103532 (A0A2T0N7R5)
